Organism: Mycobacterium intermedium. Proteins placed by automatic annotation (unreviewed entries).

Sub-pathway: L-methionine from S-methyl-5-thio-alpha-D-ribose 1-phosphate
Step 1 of 6: S-methyl-5-thioribose-1-phosphate isomerase (EC 5.3.1.23). Genes: mtnA (BST27_12975, A0A1E3SBU3)
  5-(methylsulfanyl)-alpha-D-ribose 1-phosphate = 5-(methylsulfanyl)-D-ribulose 1-phosphate [RHEA:19989]
Step 5 of 6: acireductone dioxygenase (Ni(2+)-requiring) (EC 1.13.11.53); acireductone dioxygenase (Fe(2+)-requiring) (EC 1.13.11.54). Genes: mtnD (BST27_12980, A0A1E3SA49)
  1,2-dihydroxy-5-(methylsulfanyl)pent-1-en-3-one + O2 = 3-(methylsulfanyl)propanoate + CO + formate + 2 H(+) [RHEA:14161]
  1,2-dihydroxy-5-(methylsulfanyl)pent-1-en-3-one + O2 = 4-methylsulfanyl-2-oxobutanoate + formate + 2 H(+) [RHEA:24504]

Pathway: L-methionine biosynthesis via salvage pathway (amino-acid biosynthesis) in Mycobacterium intermedium.
